EMBL GEMs Thiomicrospira microaerophila ASL8 2: Reactions with no subsystem
Organism: Thiomicrospira microaerophila ASL8 2
6 reactions and 6 genes.

1. CYSS2, EC 2.5.1.47
   O-Acetyl-L-serine + Thiosulfate -> Acetate + S-Sulfo-L-cysteine  (cytosol)
   Genes: WP_044412056.1

2. Glutaredoxin reductase (GRXR), EC 1.8.4.2
   Glutaredoxin (oxidized) + 2 Reduced glutathione -> Glutaredoxin (reduced) + Oxidized glutathione  (cytosol)
   Genes: WP_044410090.1 or WP_044411059.1 or WP_044411356.1

3. Hydroxymethylglutaryl CoA synthase (ir) (HMGCOASi), EC 2.3.3.10
   Acetoacetyl-CoA + Acetyl-CoA + H2O -> CoA + H+ + Hydroxymethylglutaryl CoA  (cytosol)
   Genes: WP_044407545.1

4. Hydroxymethylglutaryl CoA reductase (ir) (HMGCOARi), EC 1.1.1.34
   2 H+ + 2 NADPH + Hydroxymethylglutaryl CoA -> CoA + 2 NADP+ + R Mevalonate  (cytosol)
   Genes: WP_044407540.1

5. OP4ENH3, EC 4.2.1.80
   H2O + 2-Oxopent-4-enoate -> 4-Hydroxy-2-oxopentanoate  (cytosol)

6. Biomass reaction (Growth)
   0.000215957 10-Formyltetrahydrofolate + 0.497466 L-Alanine + 0.000215957 S-Adenosyl-L-methionine + 0.286451 L-Arginine + 0.233442 L-Asparagine + 0.233442 L-Aspartate + 52.4155 ATP + 0.00504062 Calcium + 0.00504062 Chloride + 0.000557809 CoA + 9.68419e-05 Co2+ + 0.129292 CTP + 0.000686609 Cu2+ + 0.0886878 L-Cysteine + 0.0253397 DATP + 0.0261638 DCTP + 0.0261638 DGTP + 0.0253397 DTTP + 0.000215957 FAD + 0.00650293 Fe2+ + 0.00756142 Fe3+ + 0.254849 L-Glutamine + 0.254849 L-Glutamate + 0.59329 Glycine + 0.208303 GTP + 47.0666 H2O + 0.0917461 L-Histidine + 0.281354 L-Isoleucine + 0.189029 Potassium + 0.436303 L-Leucine + 0.332324 L-Lysine + 0.148832 L-Methionine + 0.00840103 Magnesium + 0.000215957 5,10-Methylenetetrahydrofolate + 0.000669178 Mn2+ + 9.68419e-05 Menaquinol 8 + 0.00177318 NAD+ + 0.000432883 NADP+ + 0.179414 L-Phenylalanine + 0.214074 L-Proline + 0.000215957 Pyridoxal 5'-phosphate + 0.000215957 Riboflavin + 0.208977 L-Serine + 0.004201 Sulfate + 0.000215957 5,6,7,8-Tetrahydrofolate + 0.000215957 Thiamine diphosphate + 0.245675 L-Threonine + 0.0550478 L-Tryptophan + 0.133541 L-Tyrosine + 0.0968419 Undecaprenyl-diphospho-N-acetylmuramoyl-(N-acetylglucosamine)-L-ala-D-glu-meso-2,6-diaminopimeloyl-D-ala-D-ala + 0.139553 UTP + 0.409798 L-Valine + 0.000330231 Zinc -> 52.2462 ADP + 52.2462 H+ + 52.242 Phosphate + 0.749462 Diphosphate  (cytosol)

Genes: WP_044412056.1, WP_044410090.1, WP_044411059.1, WP_044411356.1, WP_044407540.1, WP_044407545.1